A KEGG organism pathway
Organism: Cynoglossus semilaevis (tongue sole) (Eukaryotes > Animals > Fishes > other Teleostei)
The steps and any description are KEGG's general ones. This genome's genes are matched to them by orthology.

Reaction sequence 1:
(1) Propanoyl-CoA => (S)-Methylmalonyl-CoA. ATP + Propanoyl-CoA + HCO3- <=> ADP + Orthophosphate + (S)-Methylmalonyl-CoA (R01859, EC 6.4.1.3). Catalysed by propionyl-CoA carboxylase alpha subunit: pcca (103387712); propionyl-CoA carboxylase beta subunit: pccb (103379014).
(2) (S)-Methylmalonyl-CoA => (R)-Methylmalonyl-CoA. (R)-Methylmalonyl-CoA <=> (S)-Methylmalonyl-CoA (R02765, EC 5.1.99.1). Catalysed by methylmalonyl-CoA/ethylmalonyl-CoA epimerase: mcee (103378709).
(3) (R)-Methylmalonyl-CoA <=> Succinyl-CoA (R00833, EC 5.4.99.2). Catalysed by methylmalonyl-CoA mutase: mmut (103381063).

Reaction sequence 2 (genes listed for only part of it):
(1) D-Ribulose 1,5-bisphosphate => 2-Phosphoglycolate + 3-Phospho-D-glycerate. Reaction R03140. No gene is listed for this step.
(2) 2-Phosphoglycolate => Glycolate. 2-Phosphoglycolate + H2O <=> Glycolate + Orthophosphate (R01334, EC 3.1.3.18). Catalysed by phosphoglycolate phosphatase: pgp (103382320).
(3) Glycolate + Oxygen <=> Glyoxylate + Hydrogen peroxide (R00475, EC 1.1.3.15). Catalysed by (S)-2-hydroxy-acid oxidase: hao2 (103391996), hao1 (103393510).
(4) Hydrogen peroxide => Oxygen. 2 Hydrogen peroxide <=> Oxygen + 2 H2O (R00009, EC 1.11.1.6). Catalysed by catalase: cat (103379953).
(5) From the product of step 3: Glyoxylate + L-Glutamate => 2-Oxoglutarate + Glycine. Glycine + 2-Oxoglutarate <=> Glyoxylate + L-Glutamate (R00372, EC 2.6.1.44). Catalysed by alanine-glyoxylate transaminase / (R)-3-amino-2-methylpropionate-pyruvate transaminase: agxt2 (103390290); alanine-glyoxylate transaminase / serine-glyoxylate transaminase / serine-pyruvate transaminase: agxta (103376812), agxtb (103396059).
- Alternative to step 5: Glyoxylate => Glycine. L-Alanine + Glyoxylate <=> Pyruvate + Glycine (R00369, EC 2.6.1.44). Catalysed by alanine-glyoxylate transaminase / (R)-3-amino-2-methylpropionate-pyruvate transaminase: agxt2; alanine-glyoxylate transaminase / serine-glyoxylate transaminase / serine-pyruvate transaminase: agxta, agxtb.
(6) Glycine => L-Serine. 5,10-Methylenetetrahydrofolate + Glycine + H2O <=> Tetrahydrofolate + L-Serine (R00945, EC 2.1.2.1). Catalysed by glycine hydroxymethyltransferase: shmt2 (103386407), shmt1 (103393339).
(7) L-Serine + Glyoxylate <=> Hydroxypyruvate + Glycine (R00588, EC 2.6.1.45). Catalysed by alanine-glyoxylate transaminase / serine-glyoxylate transaminase / serine-pyruvate transaminase: agxta, agxtb.
(8) Hydroxypyruvate => D-Glycerate. D-Glycerate + NAD+ <=> Hydroxypyruvate + NADH + H+ (R01388, EC 1.1.1.81). Catalysed by glyoxylate/hydroxypyruvate reductase: grhprb (103383717), grhpra (103390973). Alternatively: D-Glycerate + NADP+ <=> Hydroxypyruvate + NADPH + H+ (R01392, EC 1.1.1.79, 1.1.1.81). Catalysed by glyoxylate/hydroxypyruvate reductase: grhprb, grhpra.
(9) D-Glycerate => 3-Phospho-D-glycerate. Reaction R01514. No gene is listed for this step.
(10) From the product of step 7: Glycine => Ammonia. Glycine + Tetrahydrofolate + NAD+ <=> 5,10-Methylenetetrahydrofolate + Ammonia + CO2 + NADH + H+ (R01221, EC 1.4.1.27). Catalysed by glycine cleavage system P protein (glycine dehydrogenase): gldc (103397551), 103397595; dihydrolipoyl dehydrogenase: dld (103379900); glycine cleavage system T protein (aminomethyltransferase): amt (103384987); glycine cleavage system H protein: 103380081, gcshb (103398420).

Further reactions:
- Acetyl-CoA => Acetoacetyl-CoA. 2 Acetyl-CoA <=> CoA + Acetoacetyl-CoA (R00238, EC 2.3.1.9). Catalysed by acetyl-CoA C-acetyltransferase: acat2 (103380968), acat1 (103394803).
- (2S)-Ethylmalonyl-CoA <=> (2R)-Ethylmalonyl-CoA (R09979, EC 5.1.99.1). Catalysed by methylmalonyl-CoA/ethylmalonyl-CoA epimerase: mcee.
- Acetyl-CoA + Oxaloacetate <=> Citrate. Citrate + CoA <=> Acetyl-CoA + H2O + Oxaloacetate (R00351, EC 2.3.3.1). Catalysed by citrate synthase: cs (103385252).
- (S)-Malate <=> Oxaloacetate. (S)-Malate + NAD+ <=> Oxaloacetate + NADH + H+ (R00342, EC 1.1.1.37). Catalysed by malate dehydrogenase: 103383894, 103386933; malate dehydrogenase: mdh2 (103388600).
- Glycolate <=> Glyoxylate. Glycolate + NADP+ <=> Glyoxylate + NADPH + H+ (R00465, EC 1.1.1.79). Catalysed by glyoxylate/hydroxypyruvate reductase: grhprb, grhpra.
- L-Glutamate => L-Glutamine. ATP + L-Glutamate + Ammonia <=> ADP + Orthophosphate + L-Glutamine (R00253, EC 6.3.1.2). Catalysed by glutamine synthetase: 103383681, 103389196, glula (103396164).
- Hydroxypyruvate <=> 2-Hydroxy-3-oxopropanoate (R01394, EC 5.3.1.22). Catalysed by hydroxypyruvate isomerase: hyi (103399838).
- D-Glycerate => 2-Phospho-D-glycerate. D-Glycerate + ATP <=> 2-Phospho-D-glycerate + ADP (R08572, EC 2.7.1.165). Catalysed by glycerate 2-kinase: glyctk (103385663).
- Acetate => Acetyl-CoA. ATP + Acetate + CoA <=> AMP + Diphosphate + Acetyl-CoA (R00235, EC 6.2.1.1). Catalysed by acetyl-CoA synthetase: acss2 (103384542), acss2l (103396535), acss1 (103398666).
- 4-Hydroxy-2-oxoglutarate <=> Pyruvate + Glyoxylate (R00470, EC 4.1.3.16). Catalysed by 4-hydroxy-2-oxoglutarate aldolase: hoga1 (103383203).
- N-Formylderivatives => Formate. L-Formylkynurenine + H2O <=> Formate + L-Kynurenine (R01959, EC 3.5.1.9). Catalysed by arylformamidase: afmid (103384348).

Name of this pathway: Glyoxylate and dicarboxylate metabolism - Cynoglossus semilaevis (tongue sole)
KEGG pathway csem00630
Class: Metabolism > Carbohydrate metabolism

Modules complete in this genome:
- Propanoyl-CoA metabolism, propanoyl-CoA => succinyl-CoA (M00741)
- Glycine cleavage system (M00621)
